Pathway: Polyketide sugar unit biosynthesis - Conchiformibius kuhniae
KEGG pathway ckh00523
Organism: Conchiformibius kuhniae (Prokaryotes > Bacteria > Betaproteobacteria > Conchiformibius)
Genes are placed on KEGG's reference pathway by orthology. The organism may not use every step.
Class: Metabolism > Metabolism of terpenoids and polyketides

dTDP-L-Rha biosynthesis, Glc-1P => dTDP-L-Rha (module M00793, complete in this genome)
1. D-Glucose 1-phosphate => dTDP-glucose. Reaction R02328. No gene is listed for this step.
2. dTDP-glucose => dTDP-4-oxo-6-deoxy-D-glucose. dTDP-glucose <=> dTDP-4-oxo-6-deoxy-D-glucose + H2O (R06513, EC 4.2.1.46). Catalysed by dTDP-glucose 4,6-dehydratase: rfbB (LVJ77_11715).
3. dTDP-4-oxo-6-deoxy-D-glucose <=> dTDP-4-dehydro-beta-L-rhamnose (R06514, EC 5.1.3.13). Catalysed by dTDP-4-dehydrorhamnose 3,5-epimerase: rfbC (LVJ77_03035).
4. dTDP-4-dehydro-beta-L-rhamnose => dTDP-L-rhamnose. dTDP-L-rhamnose + NADP+ <=> dTDP-4-dehydro-beta-L-rhamnose + NADPH + H+ (R02777, EC 1.1.1.133). Catalysed by dTDP-4-dehydrorhamnose reductase: rfbD (LVJ77_03030).

Modules complete in this genome
dTDP-L-Rha biosynthesis, Glc-1P => dTDP-L-Rha (M00793)
